Organism: Pseudomonas laurylsulfativorans. Proteins placed by automatic annotation (unreviewed entries).

Member: D-alanine 2-hydroxymethyltransferase (EC 2.1.2.7). Genes: mshmt (B0D71_02735, A0A2S3VUY2)
  (6R)-5,10-methylene-5,6,7,8-tetrahydrofolate + D-alanine + H2O = 2-methylserine + (6S)-5,6,7,8-tetrahydrofolate [RHEA:10064]
Member: glycine hydroxymethyltransferase (EC 2.1.2.1). Genes: glyA (B0D71_22120, A0A2S3VJN5), glyA (B0D71_20755, A0A2S3VKF4), glyA (B0D71_15175, A0A2S3VNP4)
  (6R)-5,10-methylene-5,6,7,8-tetrahydrofolate + glycine + H2O = (6S)-5,6,7,8-tetrahydrofolate + L-serine [RHEA:15481]
Member: methylenetetrahydrofolate reductase (NADH) (EC 1.5.1.54); methylenetetrahydrofolate reductase [NAD(P)H] (EC 1.5.1.20). Genes: B0D71_22470 (A0A2S3VJU9)
  (6S)-5-methyl-5,6,7,8-tetrahydrofolate + NAD(+) = (6R)-5,10-methylene-5,6,7,8-tetrahydrofolate + NADH + H(+) [RHEA:19821]
Member: methylenetetrahydrofolate dehydrogenase (NADP(+)) (EC 1.5.1.5); methenyltetrahydrofolate cyclohydrolase (EC 3.5.4.9). Genes: folD (B0D71_14465, A0A2S3VN95)
  (6R)-5,10-methylene-5,6,7,8-tetrahydrofolate + NADP(+) = (6R)-5,10-methenyltetrahydrofolate + NADPH [RHEA:22812]
  (6R)-5,10-methenyltetrahydrofolate + H2O = (6R)-10-formyltetrahydrofolate + H(+) [RHEA:23700]
Member: methenyltetrahydrofolate cyclohydrolase (EC 3.5.4.9); methylenetetrahydrofolate dehydrogenase (NADP(+)) (EC 1.5.1.5). Genes: folD (B0D71_02745, A0A2S3VUZ4)
  (6R)-5,10-methenyltetrahydrofolate + H2O = (6R)-10-formyltetrahydrofolate + H(+) [RHEA:23700]
  (6R)-5,10-methylene-5,6,7,8-tetrahydrofolate + NADP(+) = (6R)-5,10-methenyltetrahydrofolate + NADPH [RHEA:22812]

Pathway: tetrahydrofolate interconversion (one-carbon metabolism) in Pseudomonas laurylsulfativorans.
